A KEGG organism pathway
Organism: Fructilactobacillus hinvesii (Prokaryotes > Bacteria > Bacilli > Fructilactobacillus)
Derived from the reference map by orthology, which does not show that the pathway is active here.

[Reaction sequence 1 (genes listed for only part of it)]
Step 1: Ammonia => L-Glutamine. ATP + L-Glutamate + Ammonia <=> ADP + Orthophosphate + L-Glutamine (R00253, EC 6.3.1.2). Catalysed by glutamine synthetase: glnA (M3M39_07155).
Step 2: L-Glutamine => Carbamoyl phosphate. 2 ATP + L-Glutamine + HCO3- + H2O <=> 2 ADP + Orthophosphate + L-Glutamate + Carbamoyl phosphate (R00575, EC 6.3.5.5). Catalysed by carbamoyl-phosphate synthase large subunit: carB (M3M39_01100), M3M39_05125; carbamoyl-phosphate synthase small subunit: M3M39_01105, M3M39_05130.
Step 3: Carbamoyl phosphate => L-Citrulline. Reaction R01398. No gene is listed for this step.
Step 4: L-Citrulline => N-(L-Arginino)succinate. ATP + L-Citrulline + L-Aspartate <=> AMP + Diphosphate + N-(L-Arginino)succinate (R01954, EC 6.3.4.5). Catalysed by argininosuccinate synthase: M3M39_04755.
Step 5: N-(L-Arginino)succinate => L-Arginine. N-(L-Arginino)succinate <=> Fumarate + L-Arginine (R01086, EC 4.3.2.1). Catalysed by argininosuccinate lyase: argH (M3M39_04760).
Step 6: L-Arginine => CO2 + Ammonia. Reaction R13308. No gene is listed for this step.

[Further reactions]
* L-Arginine <=> L-Citrulline. L-Arginine + H2O <=> L-Citrulline + Ammonia (R00552, EC 3.5.3.6). Catalysed by arginine deiminase: M3M39_03510.
* L-Glutamine => Ammonia. L-Glutamine + H2O <=> L-Glutamate + Ammonia (R00256, EC 6.3.5.5). Catalysed by carbamoyl-phosphate synthase large subunit: carB, M3M39_05125; carbamoyl-phosphate synthase small subunit: M3M39_01105, M3M39_05130.

Name of this pathway: Arginine biosynthesis - Fructilactobacillus hinvesii
KEGG pathway fhin00220
Class: Metabolism > Amino acid metabolism
